Heme O biosynthesis in Planosporangium mesophilum

Class: Porphyrin-containing compound metabolism. Proteins placed by automatic annotation (unreviewed entries).

Sub-pathway: heme O from protoheme
Step 1 of 1: heme o synthase (EC 2.5.1.141). Genes: cyoE (Pme01_13020, A0A8J3THS5)
  heme b + (2E,6E)-farnesyl diphosphate + H2O = Fe(II)-heme o + diphosphate [RHEA:28070]
